Organism: Vanilla planifolia
Source: MapMan bin assignment (PLAZA 5.0)

Subgroup 1 (6):
HPP92_012120, HPP92_012128, HPP92_023547, HPP92_024844, HPP92_026613, HPP92_026614

Subgroup 2 (4):
HPP92_015406, HPP92_021202, HPP92_015569, HPP92_026991

Subgroup 3 (2):
HPP92_001327, HPP92_013693

Subgroup 4 (4):
HPP92_026800 HPP92_001666 HPP92_000775 HPP92_024983

MapMan bin: Cytoskeleton organisation > microfilament network > actin-membrane compartment interaction > NET-type actin-membrane nexus protein families
Identifier: 20.2.5.1
Parent bin: Cytoskeleton organisation > microfilament network > actin-membrane compartment interaction
Child terms with annotated genes: Cytoskeleton organisation > microfilament network > actin-membrane compartment interaction > NET-type actin-membrane nexus protein families > actin-binding protein (NET1) (6); Cytoskeleton organisation > microfilament network > actin-membrane compartment interaction > NET-type actin-membrane nexus protein families > actin-binding protein (NET2) (4); Cytoskeleton organisation > microfilament network > actin-membrane compartment interaction > NET-type actin-membrane nexus protein families > actin-binding protein (NET3) (2); Cytoskeleton organisation > microfilament network > actin-membrane compartment interaction > NET-type actin-membrane nexus protein families > actin-binding protein (NET4) (4)
